Protoheme biosynthesis in Streptomyces nodosus

Class: Porphyrin-containing compound metabolism. Proteins placed by automatic annotation (unreviewed entries).

Member: coproporphyrinogen III oxidase (coproporphyrin-forming) (EC 1.3.3.15). Genes: SNOD_25785 (A0A0B5DSL1)
  coproporphyrinogen III + 3 O2 = coproporphyrin III + 3 H2O2 [RHEA:43436]
Member: coproporphyrin ferrochelatase (EC 4.99.1.9). Genes: cpfC (SNOD_24960, A0A0B5DGT3)
  Fe-coproporphyrin III + 2 H(+) = coproporphyrin III + Fe(2+) [RHEA:49572]
